Organism: Roseovarius halotolerans. Proteins placed by automatic annotation (unreviewed entries).

Member: N-acylneuraminate cytidylyltransferase (EC 2.7.7.43). Genes: neuA_2 (ROH8110_02164, A0A1X6Z4W6)
  an N-acylneuraminate + CTP = a CMP-N-acyl-beta-neuraminate + diphosphate [RHEA:11344]

Pathway: N-acetylneuraminate metabolism (amino-sugar metabolism) in Roseovarius halotolerans.
